Glycine, serine and threonine metabolism in Archaeoglobus profundus DSM 5631
Subsystem of KBase model GCF_000025285.1, a genome-scale metabolic model of Archaeoglobus profundus DSM 5631. It holds 13 reactions and 11 genes.
The model file names no subsystems; reactions are grouped by the subsystem or pathway that their identifiers have in BiGG, VMH, KEGG or MetaCyc, so a group may be only a fragment of its pathway.

1. ATP:L-aspartate 4-phosphotransferase (rxn00337_c0), EC 2.7.2.4
   ATP + L-Aspartate ⇌ ADP + 4-Phospho-L-aspartate  (cytosol)
   Genes: ARCPR_RS03535

2. L-Aspartate-4-semialdehyde:NADP+ oxidoreductase (phosphorylating) (rxn01643_c0), EC 1.2.1.11
   NADPH + H+ + 4-Phospho-L-aspartate → NADP + Phosphate + L-Aspartate4-semialdehyde  (cytosol)
   Genes: asd

3. L-Homoserine:NAD+ oxidoreductase (rxn01301_c0), EC 1.1.1.3
   NAD + L-Homoserine ⇌ NADH + H+ + L-Aspartate4-semialdehyde  (cytosol)
   Genes: ARCPR_RS01375

4. L-Homoserine:NADP+ oxidoreductase (rxn01302_c0), EC 1.1.1.3
   NADP + L-Homoserine ⇌ NADPH + H+ + L-Aspartate4-semialdehyde  (cytosol)
   Genes: ARCPR_RS01375

5. ATP:(R)-glycerate 3-phosphotransferase (rxn01102_c0), EC 2.7.1.31
   ATP + Glycerate ⇌ ADP + H+ + 3-Phosphoglycerate  (cytosol)
   Genes: ARCPR_RS01205

6. 3-Phospho-D-glycerate:NAD+ 2-oxidoreductase (rxn01101_c0), EC 1.1.1.95
   NAD + 3-Phosphoglycerate ⇌ NADH + H+ + 3-Phosphonooxypyruvate  (cytosol)
   Genes: serA

7. 3-Phosphoserine:2-oxoglutarate aminotransferase (rxn02914_c0), EC 2.6.1.52
   L-Glutamate + 3-Phosphonooxypyruvate → 2-Oxoglutarate + phosphoserine  (cytosol)

8. O-phospho-L-serine phosphohydrolase (rxn00420_c0), EC 3.1.3.3
   H2O + phosphoserine → Phosphate + L-Serine  (cytosol)
   Genes: serB and ARCPR_RS05590

9. 5,10-Methylenetetrahydrofolate:glycine hydroxymethyltransferase (rxn00692_c0), EC 2.1.2.1
   H2O + Glycine + 5-10-Methylenetetrahydrofolate ⇌ L-Serine + Tetrahydrofolate  (cytosol)
   Genes: glyA and glyA

10. L-serine hydro-lyase [adding 1-C-(indol-3-yl)glycerol 3-phosphate; L-tryptophan and glyceraldehyde-3-phosphate-forming] (rxn01964_c0), EC 4.2.1.20
   L-Serine + Indoleglycerol phosphate → H2O + L-Tryptophan + Glyceraldehyde3-phosphate  (cytosol)
   Genes: trpA and trpB

11. ATP:L-homoserine O-phosphotransferase (rxn01300_c0), EC 2.7.1.39
   ATP + L-Homoserine → ADP + H+ + O-Phospho-L-homoserine  (cytosol)

12. O-phospho-L-homoserine phosphate-lyase (adding water;L-threonine-forming) (rxn01069_c0), EC 4.2.3.1, 4.2.99.2
   H2O + O-Phospho-L-homoserine → Phosphate + L-Threonine  (cytosol)
   Genes: thrC

13. L-threonine ammonia-lyase (2-oxobutanoate-forming) (rxn00737_c0), EC 4.3.1.19
   L-Threonine → NH3 + 2-Oxobutyrate  (cytosol)